# Bacterial chemotaxis - Fulvivirga ulvae
KEGG pathway fua02030
Organism: Fulvivirga ulvae (Prokaryotes > Bacteria > Bacteroidota > Fulvivirga)
Genes are placed on KEGG's reference pathway by orthology. The organism may not use every step.
Class: Cellular Processes > Cell motility

Interactions and regulation (reference wiring, genes placed by orthology)
  Key: -> activation, -| inhibition, => induced expression, =| repressed expression, --- binding, -+- dissociation, ..> indirect effect, -/- lost interaction, ... state change.
  LVD17_05795 [cheA]/LVD17_23300 [cheA]/LVD17_26465 [cheA] -> LVD17_05800 [cheY] group (LVD17_05800 [cheY], LVD17_07585 [cheY], LVD17_08325 [cheY], LVD17_23295 [cheY], LVD17_26480 [cheY]); LVD17_03885 [cheB] group (LVD17_03885 [cheB], LVD17_22230 [cheB], LVD17_23315 [cheB], LVD17_26495 [cheB], LVD17_00175 [cheBR], LVD17_21525 [cheBR]) (phosphorylation)
  LVD17_03885 [cheB] group -> LVD17_23285 [mcp]/LVD17_26475 [mcp] (demethylation, inhibition)
  LVD17_23285 [mcp]/LVD17_26475 [mcp] -> the complex of LVD17_05805 [cheW]/LVD17_23290 [cheW]/LVD17_26470 [cheW] + LVD17_05795 [cheA]/LVD17_23300 [cheA]/LVD17_26465 [cheA]
  LVD17_05800 [cheY] group -+- LVD17_05790 [cheC]
  LVD17_05790 [cheC] --- LVD17_26490 [cheD]
  LVD17_26490 [cheD] -> LVD17_23285 [mcp]/LVD17_26475 [mcp]
  LVD17_03880 [cheR] group (LVD17_03880 [cheR], LVD17_22235 [cheR], LVD17_23310 [cheR], LVD17_26485 [cheR], LVD17_00175 [cheBR], LVD17_21525 [cheBR]) -> LVD17_23285 [mcp]/LVD17_26475 [mcp] (methylation, inhibition)

Genes
  LVD17_23285: methyl-accepting chemotaxis protein [K03406]
  LVD17_26475: methyl-accepting chemotaxis protein [K03406]
  LVD17_05795: chemotaxis protein CheW [K03407; EC 2.7.13.3]
  LVD17_23300: chemotaxis protein CheA [K03407; EC 2.7.13.3]
  LVD17_26465: chemotaxis protein CheA [K03407; EC 2.7.13.3]
  LVD17_05805: chemotaxis protein CheW [K03408]
  LVD17_23290: chemotaxis protein CheW [K03408]
  LVD17_26470: chemotaxis protein CheW [K03408]
  LVD17_05800: response regulator [K03413]
  LVD17_07585: response regulator [K03413]
  LVD17_08325: response regulator [K03413]
  LVD17_23295: response regulator [K03413]
  LVD17_26480: response regulator [K03413]
  LVD17_05790: chemotaxis protein CheC [K03410]
  LVD17_03885: chemotaxis protein CheB [K03412; EC 3.1.1.61, 3.5.1.44]
  LVD17_22230: chemotaxis protein CheB [K03412; EC 3.1.1.61, 3.5.1.44]
  LVD17_23315: chemotaxis response regulator protein-glutamate methylesterase [K03412; EC 3.1.1.61, 3.5.1.44]
  LVD17_26495: chemotaxis response regulator protein-glutamate methylesterase [K03412; EC 3.1.1.61, 3.5.1.44]
  LVD17_00175: ATP-binding protein [K13924; EC 2.1.1.80, 3.1.1.61]
  LVD17_21525: ATP-binding protein [K13924; EC 2.1.1.80, 3.1.1.61]
  LVD17_26490: chemotaxis protein CheD [K03411; EC 3.5.1.44]
  LVD17_03880: protein-glutamate O-methyltransferase CheR [K00575; EC 2.1.1.80]
  LVD17_22235: protein-glutamate O-methyltransferase CheR [K00575; EC 2.1.1.80]
  LVD17_23310: methyltransferase domain-containing protein [K00575; EC 2.1.1.80]
  LVD17_26485: chemotaxis protein CheR [K00575; EC 2.1.1.80]
  LVD17_01890: OmpA family protein [K02557]
